# Cytoskeleton organisation > endoplasmic reticulum-cytoskeleton-plasma membrane interface > actin-binding protein (NET3)

Organism: Setaria italica
Source: MapMan bin assignment (PLAZA 5.0)

Genes assigned to this bin (1):
- Seita.2G422600

Identifier: 20.7.2
Parent bin: Cytoskeleton organisation > endoplasmic reticulum-cytoskeleton-plasma membrane interface
